Fatty acid biosynthesis in Pelagomonas calceolata

Class: Lipid metabolism. Proteins placed by automatic annotation (unreviewed entries).

Member: very-long-chain (3R)-3-hydroxyacyl-CoA dehydratase (EC 4.2.1.134). Genes: PECAL_5P14810 (A0A7S4A3D5)
  a very-long-chain (3R)-3-hydroxyacyl-CoA = a very-long-chain (2E)-enoyl-CoA + H2O [RHEA:45812]
Other members. Genes: PECAL_1P15330 (A0A8J2S738), PECAL_5P20810 (A0A8J2X3J0)
